MapMan bin: RNA processing > RNA 3'-end polyadenylation > Cleavage and Polyadenylation Specificity Factor (CPSF) complex
Species: Ostreococcus lucimarinus
Database: MapMan bin assignment (Mercator4 X4, Ensembl Plants 39)
Identifier: 16.2.3
Parent bin: RNA processing > RNA 3'-end polyadenylation
Child terms with annotated genes: RNA processing > RNA 3'-end polyadenylation > Cleavage and Polyadenylation Specificity Factor (CPSF) complex > CPSF160/Yhh1 component (1); RNA processing > RNA 3'-end polyadenylation > Cleavage and Polyadenylation Specificity Factor (CPSF) complex > CPSF100/Ydh1 component (1); RNA processing > RNA 3'-end polyadenylation > Cleavage and Polyadenylation Specificity Factor (CPSF) complex > CPSF73/Ysh1 component (1); RNA processing > RNA 3'-end polyadenylation > Cleavage and Polyadenylation Specificity Factor (CPSF) complex > Pfs2/FY component (1); RNA processing > RNA 3'-end polyadenylation > Cleavage and Polyadenylation Specificity Factor (CPSF) complex > Symplekin/Pta1 component (1); RNA processing > RNA 3'-end polyadenylation > Cleavage and Polyadenylation Specificity Factor (CPSF) complex > Ssu72 phosphatase component (1)

RNA processing > RNA 3'-end polyadenylation > Cleavage and Polyadenylation Specificity Factor (CPSF) complex > CPSF160/Yhh1 component (1):
OSTLU_50104

RNA processing > RNA 3'-end polyadenylation > Cleavage and Polyadenylation Specificity Factor (CPSF) complex > CPSF100/Ydh1 component (1):
OSTLU_12108

RNA processing > RNA 3'-end polyadenylation > Cleavage and Polyadenylation Specificity Factor (CPSF) complex > CPSF73/Ysh1 component (1):
- OSTLU_33504 (predicted protein)

RNA processing > RNA 3'-end polyadenylation > Cleavage and Polyadenylation Specificity Factor (CPSF) complex > Pfs2/FY component (1):
- OSTLU_2326 (predicted protein)

RNA processing > RNA 3'-end polyadenylation > Cleavage and Polyadenylation Specificity Factor (CPSF) complex > Symplekin/Pta1 component (1):
OSTLU_87525

RNA processing > RNA 3'-end polyadenylation > Cleavage and Polyadenylation Specificity Factor (CPSF) complex > Ssu72 phosphatase component (1):
- OSTLU_40630 (hypothetical protein)
